Lipoprotein biosynthesis (diacylglyceryl transfer) in Alloalcanivorax dieselolei B5

Class: Protein modification. Proteins placed by automatic annotation (unreviewed entries).

Member: phosphatidylglycerol--prolipoprotein diacylglyceryl transferase (EC 2.5.1.145). Genes: lgt (B5T_00467, K0CAS9)
  L-cysteinyl-[prolipoprotein] + a 1,2-diacyl-sn-glycero-3-phospho-(1'-sn-glycerol) = an S-1,2-diacyl-sn-glyceryl-L-cysteinyl-[prolipoprotein] + sn-glycerol 1-phosphate + H(+) [RHEA:56712]
